MapMan bin: mitochondrial electron transport / ATP synthesis > NADH-DH (type II) > external;mitochondrial electron transport / ATP synthesis > NADH-DH > type II
Species: Chlamydomonas reinhardtii
Database: MapMan bin assignment (MapMan 3, JGI v5.5)
Parent bin: mitochondrial electron transport / ATP synthesis > NADH-DH (type II) > external;mitochondrial electron transport / ATP synthesis > NADH-DH
Child terms with annotated genes: mitochondrial electron transport / ATP synthesis > NADH-DH (type II) > external;mitochondrial electron transport / ATP synthesis > NADH-DH > type II > internal matrix;mitochondrial electron transport / ATP synthesis (2); mitochondrial electron transport / ATP synthesis > NADH-DH (type II) > external;mitochondrial electron transport / ATP synthesis > NADH-DH > type II > external (1)

mitochondrial electron transport / ATP synthesis > NADH-DH (type II) > external;mitochondrial electron transport / ATP synthesis > NADH-DH > type II > internal matrix;mitochondrial electron transport / ATP synthesis (2):
- CHLRE_05g232200v5 (uncharacterized protein)
- CHLRE_16g691552v5 (uncharacterized protein)

mitochondrial electron transport / ATP synthesis > NADH-DH (type II) > external;mitochondrial electron transport / ATP synthesis > NADH-DH > type II > external (1):
- CHLRE_19g750547v5 (uncharacterized protein)
